# Cell wall organisation > cell wall proteins > hydroxyproline-rich glycoprotein activities > arabinogalactan-protein activities > classical arabinogalactan protein activities

Organism: Solanum tuberosum
Source: MapMan bin assignment (Mercator4 v7, UniTato)

Cell wall organisation > cell wall proteins > hydroxyproline-rich glycoprotein activities > arabinogalactan-protein activities > classical arabinogalactan protein activities > classical arabinogalactan protein (8):
- Soltu.DM.01G032190
- Soltu.DM.04G030280
- Soltu.DM.11G003260
- Soltu.DM.12G006800
- Soltu.DM.12G006810
- Soltu.DM.12G006820
- Soltu.DM.12G006830
- Soltu.DM.12G006840

Cell wall organisation > cell wall proteins > hydroxyproline-rich glycoprotein activities > arabinogalactan-protein activities > classical arabinogalactan protein activities > classical arabinogalactan protein *(AGP25/26) (2):
- Soltu.DM.06G035010
- Soltu.DM.09G022860

Cell wall organisation > cell wall proteins > hydroxyproline-rich glycoprotein activities > arabinogalactan-protein activities > classical arabinogalactan protein activities > classical arabinogalactan protein (2):
- Soltu.DM.11G023080
- Soltu.DM.06G006090

Identifier: 21.4.1.1.1
Parent bin: Cell wall organisation > cell wall proteins > hydroxyproline-rich glycoprotein activities > arabinogalactan-protein activities
Child terms with annotated genes: Cell wall organisation > cell wall proteins > hydroxyproline-rich glycoprotein activities > arabinogalactan-protein activities > classical arabinogalactan protein activities > classical arabinogalactan protein (8); Cell wall organisation > cell wall proteins > hydroxyproline-rich glycoprotein activities > arabinogalactan-protein activities > classical arabinogalactan protein activities > classical arabinogalactan protein *(AGP25/26) (2); Cell wall organisation > cell wall proteins > hydroxyproline-rich glycoprotein activities > arabinogalactan-protein activities > classical arabinogalactan protein activities > classical arabinogalactan protein (2)
